Transport, Outer Membrane Porin in Entomoplasma luminosum ATCC 49195
Subsystem of EMBL GEMs Entomoplasma luminosum ATCC 49195, a genome-scale metabolic model of Entomoplasma luminosum ATCC 49195. It holds 10 reactions.
The model file names no subsystems; reactions are grouped by the subsystem or pathway that their identifiers have in BiGG, VMH, KEGG or MetaCyc, so a group may be only a fragment of its pathway.

1. Aminoimidazole riboside transport via diffusion extracellular to periplasm (AIRStex)
   Aminoimidazole-riboside [extracellular space] <=> Aminoimidazole-riboside [periplasm]

2. Calcium (Ca+2) transport via diffusion (extracellular to periplasm) (CA2tex), EC 3.6.3.8
   Calcium [extracellular space] <=> Calcium [periplasm]

3. Iron (II) transport via diffusion (extracellular to periplasm) (FE2tex)
   Fe2+ [extracellular space] <=> Fe2+ [periplasm]

4. Iron (III) transport via diffusion (extracellular to periplasm) (FE3tex)
   Fe3+ [extracellular space] <=> Fe3+ [periplasm]

5. Glycerol-3-phosphate transport via diffusion (extracellular to periplasm) (GLYC3Ptex)
   Glycerol 3-phosphate [extracellular space] <=> Glycerol 3-phosphate [periplasm]

6. H2O transport via diffusion (extracellular to periplasm) (H2Otex)
   H2O [extracellular space] <=> H2O [periplasm]
   Genes: none (spontaneous)

7. Ammonia transport via diffusion (extracellular to periplasm) (NH4tex)
   Ammonium [extracellular space] <=> Ammonium [periplasm]
   Genes: none (spontaneous)

8. L-phenylalanine transport via diffusion (extracellular to periplasm) (PHEtex)
   L-Phenylalanine [extracellular space] <=> L-Phenylalanine [periplasm]

9. Putrescine transport via diffusion (extracellular to periplasm) (PTRCtex)
   Putrescine [extracellular space] <=> Putrescine [periplasm]

10. L-tyrosine transport via diffusion (extracellular to periplasm) (TYRtex)
   L-Tyrosine [extracellular space] <=> L-Tyrosine [periplasm]